A KEGG organism pathway
Organism: Devosia oryziradicis (Prokaryotes > Bacteria > Alphaproteobacteria > Devosia)
Genes are placed on KEGG's reference pathway by orthology. The organism may not use every step.

Reactions:
- UDP-N-acetyl-alpha-D-glucosamine => UDP-3-O-(3-hydroxytetradecanoyl)-N-acetylglucosamine. (3R)-3-Hydroxytetradecanoyl-[acyl-carrier protein] + UDP-N-acetyl-alpha-D-glucosamine <=> Acyl-carrier protein + UDP-3-O-(3-hydroxytetradecanoyl)-N-acetylglucosamine (R04567, EC 2.3.1.129). Catalysed by UDP-N-acetylglucosamine acyltransferase: lpxA (JI749_11180).
- UDP-3-O-(3-hydroxytetradecanoyl)-N-acetylglucosamine => UDP-3-O-(3-hydroxytetradecanoyl)-D-glucosamine. UDP-3-O-(3-hydroxytetradecanoyl)-N-acetylglucosamine + H2O <=> UDP-3-O-(3-hydroxytetradecanoyl)-D-glucosamine + Acetate (R04587, EC 3.5.1.108). Catalysed by UDP-3-O-[3-hydroxymyristoyl] N-acetylglucosamine deacetylase: JI749_08950.
- UDP-3-O-(3-hydroxytetradecanoyl)-D-glucosamine => UDP-2,3-bis(3-hydroxytetradecanoyl)glucosamine. UDP-3-O-(3-hydroxytetradecanoyl)-D-glucosamine + (3R)-3-Hydroxytetradecanoyl-[acyl-carrier protein] <=> UDP-2,3-bis(3-hydroxytetradecanoyl)glucosamine + Acyl-carrier protein (R04550, EC 2.3.1.191). Catalysed by UDP-3-O-[3-hydroxymyristoyl] glucosamine N-acyltransferase: lpxD (JI749_11170).
- UDP-2,3-bis(3-hydroxytetradecanoyl)glucosamine + Lipid X => Lipid A disaccharide. UDP-2,3-bis(3-hydroxytetradecanoyl)glucosamine + Lipid X <=> UDP + Lipid A disaccharide (R04606, EC 2.4.1.182). Catalysed by lipid-A-disaccharide synthase: JI749_11185.
- Lipid IVB => Deacyl-lipid IVB. Lipid IVB + H2O <=> Deacyl-lipid IVB + (R)-3-Hydroxymyristic acid (R12198, EC 3.1.1.-). Catalysed by lipid A 3-O-deacylase: JI749_03385.
- 2,3,2'3'-Tetrakis(3-hydroxytetradecanoyl)-D-glucosaminyl-1,6-beta-D-glucosamine 1,4'-bisphosphate => Deacyl-lipid IVA. 2,3,2'3'-Tetrakis(3-hydroxytetradecanoyl)-D-glucosaminyl-1,6-beta-D-glucosamine 1,4'-bisphosphate + H2O <=> Deacyl-lipid IVA + (R)-3-Hydroxymyristic acid (R12199, EC 3.1.1.-). Catalysed by lipid A 3-O-deacylase: JI749_03385.

The pathway described above: Lipopolysaccharide biosynthesis - Devosia oryziradicis
KEGG pathway doy00540
Class: Metabolism > Glycan biosynthesis and metabolism
